Folate biosynthesis - Odocoileus virginianus (white-tailed deer)
KEGG pathway ovr00790
Organism: Odocoileus virginianus (white-tailed deer) (Eukaryotes > Animals > Mammals > Artiodactyla)
Derived from the reference map by orthology, which does not show that the pathway is active here.
Class: Metabolism > Metabolism of cofactors and vitamins

## Tetrahydrobiopterin biosynthesis, GTP => BH4 (module M00842, complete in this genome)
1) GTP => Formamidopyrimidine nucleoside triphosphate. GTP + H2O <=> Formamidopyrimidine nucleoside triphosphate (R00428, EC 3.5.4.16). Catalysed by GTP cyclohydrolase IA: GCH1 (110130851).
2) Formamidopyrimidine nucleoside triphosphate => 2,5-Diaminopyrimidine nucleoside triphosphate. Formamidopyrimidine nucleoside triphosphate + H2O <=> 2,5-Diaminopyrimidine nucleoside triphosphate + Formate (R05046, EC 3.5.4.16). Catalysed by GTP cyclohydrolase IA: GCH1.
3) 2,5-Diaminopyrimidine nucleoside triphosphate <=> 2,5-Diamino-6-(5'-triphosphoryl-3',4'-trihydroxy-2'-oxopentyl)-amino-4-oxopyrimidine (R05048, EC 3.5.4.16). Catalysed by GTP cyclohydrolase IA: GCH1.
4) 2,5-Diamino-6-(5'-triphosphoryl-3',4'-trihydroxy-2'-oxopentyl)-amino-4-oxopyrimidine => 7,8-Dihydroneopterin 3'-triphosphate. 7,8-Dihydroneopterin 3'-triphosphate + H2O <=> 2,5-Diamino-6-(5'-triphosphoryl-3',4'-trihydroxy-2'-oxopentyl)-amino-4-oxopyrimidine (R04639, EC 3.5.4.16). Catalysed by GTP cyclohydrolase IA: GCH1.
5) 7,8-Dihydroneopterin 3'-triphosphate => 6-Pyruvoyltetrahydropterin. 7,8-Dihydroneopterin 3'-triphosphate <=> 6-Pyruvoyltetrahydropterin + Triphosphate (R04286, EC 4.2.3.12). Catalysed by 6-pyruvoyltetrahydropterin/6-carboxytetrahydropterin synthase: PTS (110130357).
6) 6-Pyruvoyltetrahydropterin => Tetrahydrobiopterin. Tetrahydrobiopterin + 2 NADP+ <=> 6-Pyruvoyltetrahydropterin + 2 NADPH + 2 H+ (R08208, EC 1.1.1.153). Catalysed by sepiapterin reductase: SPR (110131025).

## Molybdenum cofactor biosynthesis, GTP => molybdenum cofactor (module M00880, complete in this genome)
1) GTP => (8S)-3',8-Cyclo-7,8-dihydroguanosine 5'-triphosphate. GTP + S-Adenosyl-L-methionine + Reduced acceptor <=> (8S)-3',8-Cyclo-7,8-dihydroguanosine 5'-triphosphate + 5'-Deoxyadenosine + L-Methionine + Acceptor (R09394, EC 4.1.99.22). Catalysed by GTP 3',8-cyclase / cyclic pyranopterin monophosphate synthase: MOCS1 (110123719).
2) (8S)-3',8-Cyclo-7,8-dihydroguanosine 5'-triphosphate => Precursor Z. (8S)-3',8-Cyclo-7,8-dihydroguanosine 5'-triphosphate + H2O <=> Precursor Z + Diphosphate (R11372, EC 4.6.1.17). Catalysed by GTP 3',8-cyclase / cyclic pyranopterin monophosphate synthase: MOCS1.
3) Precursor Z => Molybdopterin. Precursor Z + 2 Thiocarboxy-[sulfur-carrier protein] <=> Molybdopterin + 2 Sulfur-carrier protein (R09395, EC 2.8.1.12). Catalysed by molybdopterin synthase catalytic subunit: MOCS2 (110129173).
4) Molybdopterin => Adenylated molybdopterin. ATP + Molybdopterin <=> Diphosphate + Adenylated molybdopterin (R09726, EC 2.7.7.75). Catalysed by gephyrin: GPHN (110144981).
5) Adenylated molybdopterin => Molybdoenzyme molybdenum cofactor. Adenylated molybdopterin + Molybdate <=> Molybdoenzyme molybdenum cofactor + AMP + H2O (R09735, EC 2.10.1.1). Catalysed by gephyrin: GPHN.

## Tetrahydrofolate biosynthesis, GTP => THF (module M00126, partly present)
1) GTP => Formamidopyrimidine nucleoside triphosphate. Reaction R00428 (GCH1), as in step 1 of module M00842.
2) Formamidopyrimidine nucleoside triphosphate => 2,5-Diaminopyrimidine nucleoside triphosphate. Reaction R05046 (GCH1), as in step 2 of module M00842.
3) 2,5-Diaminopyrimidine nucleoside triphosphate => 2,5-Diamino-6-(5'-triphosphoryl-3',4'-trihydroxy-2'-oxopentyl)-amino-4-oxopyrimidine. Reaction R05048 (GCH1), as in step 3 of module M00842.
4) 2,5-Diamino-6-(5'-triphosphoryl-3',4'-trihydroxy-2'-oxopentyl)-amino-4-oxopyrimidine => 7,8-Dihydroneopterin 3'-triphosphate. Reaction R04639 (GCH1), as in step 4 of module M00842.
5) 7,8-Dihydroneopterin 3'-triphosphate => Dihydroneopterin phosphate. Reaction R04638. No gene is listed for this step.
6) Dihydroneopterin phosphate => 7,8-Dihydroneopterin. Reaction R04621. No gene is listed for this step.
  Alternative to steps 5-6: 7,8-Dihydroneopterin 3'-triphosphate => 7,8-Dihydroneopterin. 7,8-Dihydroneopterin 3'-triphosphate + 3 H2O <=> 7,8-Dihydroneopterin + 3 Orthophosphate (R04620, EC 3.1.3.1). Catalysed by alkaline phosphatase: ALPL (110125482), ALPI (110138694).
7) 7,8-Dihydroneopterin => 6-(Hydroxymethyl)-7,8-dihydropterin. Reaction R03504. No gene is listed for this step.
8) 6-(Hydroxymethyl)-7,8-dihydropterin => 6-Hydroxymethyl-7,8-dihydropterin diphosphate. Reaction R03503. No gene is listed for this step.
9) From the product of step 7: 6-(Hydroxymethyl)-7,8-dihydropterin => Dihydropteroate. Reaction R03066. No gene is listed for this step.
10) From the product of step 8: 6-Hydroxymethyl-7,8-dihydropterin diphosphate => Dihydropteroate. Reaction R03067. No gene is listed for this step.
11) Dihydropteroate => Dihydrofolate. ATP + Dihydropteroate + L-Glutamate <=> ADP + Orthophosphate + Dihydrofolate (R02237, EC 6.3.2.17). Catalysed by folylpolyglutamate synthase: FPGS (110125678).
12) Dihydrofolate <=> Tetrahydrofolate. Tetrahydrofolate + NAD+ <=> Dihydrofolate + NADH + H+ (R00936, EC 1.5.1.3). Catalysed by dihydrofolate reductase: DHFR (110126214). Alternatively: Tetrahydrofolate + NADP+ <=> Dihydrofolate + NADPH + H+ (R00939, EC 1.5.1.3). Catalysed by dihydrofolate reductase: DHFR.

## Further reactions
  7,8-Dihydroneopterin 3'-triphosphate => 6-Carboxy-5,6,7,8-tetrahydropterin. 7,8-Dihydroneopterin 3'-triphosphate + H2O <=> 6-Carboxy-5,6,7,8-tetrahydropterin + Acetaldehyde + Triphosphate (R09959, EC 4.1.2.50). Catalysed by 6-pyruvoyltetrahydropterin/6-carboxytetrahydropterin synthase: PTS.
  Dihydrofolate <=> Folate. Dihydrofolate + NAD+ <=> Folate + NADH + H+ (R02235, EC 1.5.1.3). Catalysed by dihydrofolate reductase: DHFR.
  Folate => Tetrahydrofolate. Tetrahydrofolate + 2 NAD+ <=> Folate + 2 NADH + 2 H+ (R00937, EC 1.5.1.3). Catalysed by dihydrofolate reductase: DHFR.
  Tetrahydrofolate <=> THF-L-glutamate. ATP + Tetrahydrofolate + L-Glutamate <=> ADP + Orthophosphate + THF-L-glutamate (R00942, EC 6.3.2.17). Catalysed by folylpolyglutamate synthase: FPGS.
  Folate => Tetrahydrofolate. Tetrahydrofolate + 2 NADP+ <=> Folate + 2 NADPH + 2 H+ (R00940, EC 1.5.1.3). Catalysed by dihydrofolate reductase: DHFR.
  Dihydrofolate <=> Folate. Dihydrofolate + NADP+ <=> Folate + NADPH + H+ (R02236, EC 1.5.1.3). Catalysed by dihydrofolate reductase: DHFR.
  6-Pyruvoyltetrahydropterin => 6-Lactoyl-5,6,7,8-tetrahydropterin. 6-Lactoyl-5,6,7,8-tetrahydropterin + NADP+ <=> 6-Pyruvoyltetrahydropterin + NADPH + H+ (R04285, EC 1.1.1.184, 1.1.1.21). Catalysed by aldehyde reductase: 110125857; carbonyl reductase 1: 139029643.
  6-Lactoyl-5,6,7,8-tetrahydropterin => Tetrahydrobiopterin. Tetrahydrobiopterin + NADP+ <=> 6-Lactoyl-5,6,7,8-tetrahydropterin + NADPH + H+ (R01813, EC 1.1.1.153). Catalysed by sepiapterin reductase: SPR.
  Tetrahydrobiopterin => 4a-Hydroxytetrahydrobiopterin. L-Phenylalanine + Tetrahydrobiopterin + Oxygen <=> L-Tyrosine + 4a-Hydroxytetrahydrobiopterin (R07211, EC 1.14.16.1). Catalysed by phenylalanine-4-hydroxylase: PAH (110128995).
  4a-Hydroxytetrahydrobiopterin => Dihydrobiopterin. 4a-Hydroxytetrahydrobiopterin <=> Dihydrobiopterin + H2O (R04734, EC 4.2.1.96). Catalysed by 4a-hydroxytetrahydrobiopterin dehydratase: PCBD1 (110127288), PCBD2 (110146914).
  Dihydrobiopterin <=> Tetrahydrobiopterin. Dihydrobiopterin + NADH + H+ <=> Tetrahydrobiopterin + NAD+ (R01793, EC 1.5.1.34). Catalysed by dihydropteridine reductase: QDPR (110148603).
  Tetrahydrobiopterin => 4a-Hydroxytetrahydrobiopterin. L-Tyrosine + Tetrahydrobiopterin + Oxygen <=> 3,4-Dihydroxy-L-phenylalanine + 4a-Hydroxytetrahydrobiopterin (R07212, EC 1.14.16.2). Catalysed by tyrosine 3-monooxygenase: TH (110130982).
  Tetrahydrobiopterin => 4a-Hydroxytetrahydrobiopterin. L-Tryptophan + Tetrahydrobiopterin + Oxygen <=> 5-Hydroxy-L-tryptophan + 4a-Hydroxytetrahydrobiopterin (R07213, EC 1.14.16.4). Catalysed by tryptophan 5-monooxygenase: TPH2 (110143880), TPH1 (110145021).
  Dihydrobiopterin <=> Tetrahydrobiopterin. Dihydrobiopterin + NADPH + H+ <=> Tetrahydrobiopterin + NADP+ (R01794, EC 1.5.1.34). Catalysed by dihydropteridine reductase: QDPR.
  7,8-Dihydrobiopterin => Tetrahydrobiopterin. Tetrahydrobiopterin + NADP+ <=> 7,8-Dihydrobiopterin + NADPH + H+ (R11765, EC 1.5.1.3). Catalysed by dihydrofolate reductase: DHFR.
  Sepiapterin => 7,8-Dihydrobiopterin. 7,8-Dihydrobiopterin + NADP+ <=> Sepiapterin + NADPH + H+ (R02975, EC 1.1.1.153, 1.1.1.184). Catalysed by sepiapterin reductase: SPR; carbonyl reductase 1: 139029643.
  6-Pyruvoyltetrahydropterin => 6-(1'-Hydroxy-2'-oxopropyl)-tetrahydropterin. 6-(1'-Hydroxy-2'-oxopropyl)-tetrahydropterin + NADP+ <=> 6-Pyruvoyltetrahydropterin + NADPH + H+ (R11763, EC 1.1.1.153). Catalysed by sepiapterin reductase: SPR.
  6-(1'-Hydroxy-2'-oxopropyl)-tetrahydropterin => Tetrahydrobiopterin. Tetrahydrobiopterin + NADP+ <=> 6-(1'-Hydroxy-2'-oxopropyl)-tetrahydropterin + NADPH + H+ (R11764, EC 1.1.1.21). Catalysed by aldehyde reductase: 110125857.
  Molybdoenzyme molybdenum cofactor => Thio-molybdenum cofactor. Molybdoenzyme molybdenum cofactor + L-Cysteine + Reduced acceptor + H+ <=> Thio-molybdenum cofactor + L-Alanine + H2O + Acceptor (R11583, EC 2.8.1.9). Catalysed by molybdenum cofactor sulfurtransferase: MOCOS (110140414).
  THF-polyglutamate <=> THF-polyglutamate. ATP + THF-polyglutamate(n) + L-Glutamate <=> ADP + Orthophosphate + THF-polyglutamate(n+1) (R04241, EC 6.3.2.17). Catalysed by folylpolyglutamate synthase: FPGS.
  THF-polyglutamate => Tetrahydrofolate. THF-polyglutamate + (n-1) H2O <=> Tetrahydrofolate + (n-1) L-Glutamate (R04242, EC 3.4.19.9). Catalysed by gamma-glutamyl hydrolase: GGH (110150723).

## Modules complete in this genome
  Tetrahydrobiopterin biosynthesis, GTP => BH4 (M00842)
  Molybdenum cofactor biosynthesis, GTP => molybdenum cofactor (M00880)
